Organism: Rivibacter subsaxonicus. Proteins placed by automatic annotation (unreviewed entries).

Sub-pathway: UDP from UMP (UMPK route)
Step 1 of 1: UMP kinase (EC 2.7.4.22). Genes: pyrH (EV670_3509, A0A4Q7VB16)
  UMP + ATP = UDP + ADP [RHEA:24400]

Sub-pathway: CTP from UDP
Step 2 of 2: CTP synthase (glutamine hydrolyzing) (EC 6.3.4.2). Genes: pyrG (EV670_2101, A0A4Q7VNJ9)
  UTP + L-glutamine + ATP + H2O = CTP + L-glutamate + ADP + phosphate + 2 H(+) [RHEA:26426]
  UTP + NH4(+) + ATP = CTP + ADP + phosphate + 2 H(+) [RHEA:16597]
  L-glutamine + H2O = L-glutamate + NH4(+) [RHEA:15889]

Pathway: CTP biosynthesis via de novo pathway (pyrimidine metabolism) in Rivibacter subsaxonicus.
